Organism: Mycobacterium paraffinicum. Proteins placed by automatic annotation (unreviewed entries).

Sub-pathway: sulfite from sulfate
Step 1 of 3: sulfate adenylyltransferase (EC 2.7.7.4). Genes: cysD (BRW65_23340, A0A1Q4HNU8)
  sulfate + ATP + H(+) = adenosine 5'-phosphosulfate + diphosphate [RHEA:18133]
Step 1 of 3: sulfate adenylyltransferase (EC 2.7.7.4); adenylyl-sulfate kinase (EC 2.7.1.25). Genes: cysN (BRW65_23335, A0A1Q4HNU2)
  sulfate + ATP + H(+) = adenosine 5'-phosphosulfate + diphosphate [RHEA:18133]
  adenosine 5'-phosphosulfate + ATP = 3'-phosphoadenylyl sulfate + ADP + H(+) [RHEA:24152]
Step 2 of 3: adenylyl-sulfate kinase (EC 2.7.1.25). Genes: cysC (BRW65_28905, A0A1Q4HAI3)
  adenosine 5'-phosphosulfate + ATP = 3'-phosphoadenylyl sulfate + ADP + H(+) [RHEA:24152]

Pathway: hydrogen sulfide biosynthesis (sulfur metabolism) in Mycobacterium paraffinicum.
